# Sncb
Organism: Rattus norvegicus (translated from human by orthology)
Identifier: A0A8I6ATA5

Regulation collected from pathway and interaction resources:
1. Chek1 (Serine/threonine-protein kinase Chk1) acts on Sncb [PhosphoSite, SIGNOR, iPTMnet; PMID 21699177]
2. Grk5 inhibits Sncb [HPRD, PhosphoPoint, PhosphoSite, SIGNOR, iPTMnet; PMID 10852916]
3. Plk1 inhibits Sncb [HPRD, PhosphoSite, SIGNOR, iPTMnet; PMID 19889641]
4. Plk2 inhibits Sncb [HPRD, PhosphoSite, SIGNOR, iPTMnet; PMID 19889641]
5. Plk3 (Serine/threonine-protein kinase PLK3) inhibits Sncb [HPRD, PhosphoSite, SIGNOR, iPTMnet; PMID 19889641]
6. Signalling regulators without a cited paper, each acts on Sncb: Grk2 [dbPTM]
7. A6IS54 induces transcription of Sncb [ExTRI, TRRUST, DoRothEA confidence D; PMID 21386983]
8. Binding partners, no direction known: Cenpt [HPRD, SPIKE; PMID 16169070]; Morn4 [HuRI, IntAct; PMID 32296183, 32814053]